Pyruvate metabolism in Apis mellifera
Subsystem of Path2Models BMID000000141455, a genome-scale metabolic model of Apis mellifera. It holds 33 reactions and 35 genes.
The model assigns no subsystems; reactions are grouped by the KEGG pathway of their KEGG reaction, so a group may be only a fragment of its pathway. Arrows are two-way because the pipeline did not curate directions.

- succinate(2-) + Ubiquinone <-> Ubiquinol + fumarate(2-) in the intracellular. Succinate:ubiquinone oxidoreductase (EC 1.3.5.1), encoded by LOC409549 or SdhA or SdhB or SdhD. KEGG R02164.
- H2O + fumarate(2-) <-> (S)-malate in the intracellular. (S)-malate hydro-lyase (fumarate-forming) (EC 4.2.1.2), encoded by LOC724321. KEGG R01082.
- H(+) + NADH(2-) + oxaloacetate <-> NAD(+) + (S)-malate in the intracellular. (S)-malate:NAD+ oxidoreductase (EC 1.1.1.299, 1.1.1.37, 1.1.1.38), encoded by Mdh2 or Mdh1 or 552575 or LOC726838. KEGG R00342.
- CO(2) + pyruvate + NADPH <-> NADP(+) + (S)-malate in the intracellular. (S)-Malate:NADP+ oxidoreductase(oxaloacetate-decarboxylating) (EC 1.1.1.38, 1.1.1.39, 1.1.1.40, 4.1.1.3), encoded by LOC409682 or Men. KEGG R00216.
- NAD(+) + (S)-malate <-> NADH(2-) + CO(2) + pyruvate in the intracellular. (S)-malate:NAD+ oxidoreductase (decarboxylating) (EC 1.1.1.38, 1.1.1.39, 1.1.1.40, 4.1.1.3), encoded by LOC409682 or Men. KEGG R00214.
- H(+) + H(+) + pyruvate + Thiamine diphosphate <-> CO(2) + 2-Hydroxyethyl-ThPP in the intracellular. pyruvate:thiamin diphosphate acetaldehydetransferase (decarboxylating) (EC 1.2.4.1, 2.2.1.6, 4.1.1.1), encoded by Pdhb or LOC412522 or LOC551103. KEGG R00014.
- H(+) + [Dihydrolipoyllysine-residue acetyltransferase] S-acetyldihydrolipoyllysine + Thiamine diphosphate <-> 2-Hydroxyethyl-ThPP + Enzyme N6-(lipoyl)lysine in the intracellular. R03270 (EC 1.2.4.1), encoded by Pdhb or LOC412522 or LOC551103. KEGG R03270.
- H(+) + NADH(2-) + Enzyme N6-(lipoyl)lysine <-> dihydrolipoylprotein + NAD(+) in the intracellular. enzyme N6-(dihydrolipoyl)lysine:NAD+ oxidoreductase (EC 1.8.1.4), encoded by LOC551039 or Nc73EF or LOC409155. KEGG R07618.
- dihydrolipoylprotein + acetyl-CoA(4-) <-> CoA + [Dihydrolipoyllysine-residue acetyltransferase] S-acetyldihydrolipoyllysine in the intracellular. acetyl-CoA:enzyme N6-(dihydrolipoyl)lysine S-acetyltransferase (EC 2.3.1.12), encoded by LOC551631. KEGG R02569.
- H2O + acetaldehyde + NAD(+) <-> 2 H(+) + NADH(2-) + acetate in the intracellular. Acetaldehyde:NAD+ oxidoreductase (EC 1.17.1.4, 1.2.1.18, 1.2.1.19, 1.2.1.21, 1.2.1.22, 1.2.1.24, 1.2.1.28, 1.2.1.3, 1.2.1.31, 1.2.1.32, 1.2.1.36, 1.2.1.39, 1.2.1.41, 1.2.1.46, 1.2.1.47, 1.2.1.48, 1.2.1.5, 1.2.1.69, 1.2.1.8, 1.5.1.12), encoded by LOC408559 or Aldh7A1 or Aldh. KEGG R00710.
- H(+) + acetate + ATP <-> diphosphate(3-) + acetyl AMP in the intracellular. ATP:acetate adenylyltransferase (EC 6.2.1.1), encoded by AcCoAS. KEGG R00316.
- H(+) + AMP + acetyl-CoA(4-) <-> CoA + acetyl AMP in the intracellular. acetyl adenylate:CoA acetyltransferase (EC 6.2.1.1), encoded by AcCoAS. KEGG R00236.
- H2O + NADP(+) + acetaldehyde <-> 2 H(+) + acetate + NADPH in the intracellular. Acetaldehyde:NADP+ oxidoreductase (EC 1.2.1.3, 1.2.1.4, 1.2.1.5), encoded by LOC408559 or Aldh7A1 or Aldh. KEGG R00711.
- H2O + acetyl phosphate(2-) <-> H(+) + acetate + phosphate in the intracellular. Acetyl phosphate phosphohydrolase (EC 3.6.1.7), encoded by LOC552639 or LOC724904. KEGG R00317.
- CoA + acetate + ATP <-> acetyl-CoA(4-) + ADP + phosphate in the intracellular. Acetate:CoA ligase (ADP-forming) (EC 6.2.1.13), encoded by AcCoAS. KEGG R00229.
- CoA + acetoacetyl-CoA(4-) <-> 2 acetyl-CoA(4-) in the intracellular. Acetyl-CoA:acetyl-CoA C-acetyltransferase (EC 2.3.1.16, 2.3.1.9), encoded by Acat1. KEGG R00238.
- H(+) + malonyl-CoA(5-) + ADP + phosphate <-> acetyl-CoA(4-) + ATP + bicarbonate in the intracellular. Acetyl-CoA:carbon-dioxide ligase (ADP-forming) (EC 6.4.1.2), encoded by ACC. KEGG R00742.
- pyruvate + ATP + bicarbonate <-> H(+) + oxaloacetate + ADP + phosphate in the intracellular. Pyruvate:carbon-dioxide ligase (ADP-forming) (EC 6.4.1.1), encoded by PCB. KEGG R00344.
- H(+) + oxaloacetate + GTP <-> CO(2) + GDP(2-) + phosphoenolpyruvate in the intracellular. GTP:oxaloacetate carboxy-lyase (adding GTP;phosphoenolpyruvate-forming) (EC 4.1.1.32), encoded by LOC412843. KEGG R00431.
- H(+) + CO(2) + phosphoenolpyruvate + IDP <-> ITP(3-) + oxaloacetate in the intracellular. ITP:oxaloacetate carboxy-lyase (adding ITP; phosphoenolpyruvate-forming) (EC 4.1.1.32, 4.1.1.49), encoded by LOC412843. KEGG R00726.
- pyruvate + (S)-malate <-> (S)-lactate + oxaloacetate in the intracellular. (S)-Lactate:oxaloacetate oxidoreductase (EC 1.1.99.7), encoded by LOC411188. KEGG R01447.
- H(+) + NADH(2-) + pyruvate <-> (S)-lactate + NAD(+) in the intracellular. (S)-Lactate:NAD+ oxidoreductase (EC 1.1.1.27), encoded by LOC411188. KEGG R00703.
- 2 H(+) + pyruvate + 2 ferrocytochrome c <-> (S)-lactate + 2 ferricytochrome c in the intracellular. (S)-Lactate:ferricytochrome-c 2-oxidoreductase (EC 1.1.2.3), encoded by LOC411188. KEGG R00196.
- H(+) + NADH(2-) + methylglyoxal <-> NAD(+) + (R)-lactaldehyde in the intracellular. (R)-Lactaldehyde:NAD+ oxidoreductase (EC 1.1.1.21, 1.1.1.78, 1.1.1.79), encoded by 727428. KEGG R02527.
- CO(2) + ADP + phosphoenolpyruvate <-> ATP + oxaloacetate in the intracellular. ATP:oxaloacetate carboxy-lyase (transphosphorylating;phosphoenolpyruvate-forming) (EC 4.1.1.49), encoded by LOC412843. KEGG R00341.
- H(+) + oxaloacetate + phosphate <-> CO(2) + H2O + phosphoenolpyruvate in the intracellular. phosphate:oxaloacetate carboxy-lyase (adding phosphate;phosphoenolpyruvate-forming) (EC 4.1.1.31), encoded by LOC412843. KEGG R00345.
- H(+) + CO(2) + reduced ferredoxin + acetyl-CoA(4-) <-> CoA + oxidized ferredoxin + pyruvate in the intracellular. pyruvate:ferredoxin 2-oxidoreductase (CoA-acetylating) (EC 1.2.7.-, 1.2.7.1), encoded by Pdhb or LOC412522 or LOC551039 or LOC551103 or LOC551631. KEGG R01196.
- pyruvate + ATP <-> H(+) + ADP + phosphoenolpyruvate in the intracellular. ATP:pyruvate 2-O-phosphotransferase (EC 2.7.1.40), encoded by LOC552007 or awd or nmdyn-D7 or LOC724131. KEGG R00200.
- pyruvate + ribonucleoside triphosphate <-> ribonucleoside diphosphate + phosphoenolpyruvate in the intracellular. NTP:pyruvate O2-phosphotransferase (EC 2.7.1.40), encoded by LOC552007. KEGG R02320.
- H2O + pyruvate + ATP <-> 2 H(+) + AMP + phosphoenolpyruvate + phosphate in the intracellular. ATP:pyruvate,water phosphotransferase (EC 2.7.9.2), encoded by LOC552007. KEGG R00199.
- CoA + pyruvate <-> acetyl-CoA(4-) + formate in the intracellular. Acetyl-CoA:formate C-acetyltransferase (EC 1.97.1.4, 2.3.1.54), encoded by Pdhb or LOC412522 or LOC551039 or LOC551103 or LOC551631. KEGG R00212.
- H(+) + oxaloacetate <-> CO(2) + pyruvate in the intracellular. oxaloacetate carboxy-lyase (pyruvate-forming) (EC 1.1.1.38, 1.1.1.40, 4.1.1.-, 4.1.1.3), encoded by PCB. KEGG R00217, R00219.
- H(+) + (R)-lactate + glutathione <-> (R)-S-lactoylglutathionate(1-) + H2O in the intracellular. (R)-S-Lactoylglutathione hydrolase (EC 3.1.2.6), encoded by 551059. KEGG R01736.